A KEGG organism pathway
Organism: Flavobacterium oryzagri (Prokaryotes > Bacteria > Bacteroidota > Flavobacterium)
Projected from a reference pathway through KEGG orthologs, so not all of it need apply to this organism.
Only part of this genome's gene assignments is listed here.

[Reactions]
* Ubiquinone + NADH + H+ => Ubiquinol + NAD+. Ubiquinone + NADH + H+ + 4 H+ <=> Ubiquinol + NAD+ + 4 H+ (R11945, EC 7.1.1.2). Catalysed by NADH-quinone oxidoreductase subunit B: SCB73_07990; NADH-quinone oxidoreductase subunit F: nuoF (SCB73_07960); NADH-quinone oxidoreductase subunit H: nuoH (SCB73_07950); NADH-quinone oxidoreductase subunit K: nuoK (SCB73_07935); NADH-quinone oxidoreductase subunit L: nuoL (SCB73_07930).

[Other genes on the map]
* ppk1 (SCB73_20425): polyphosphate kinase [K00937; EC 2.7.4.1]
* atpA (SCB73_07040): F-type H+/Na+-transporting ATPase subunit alpha [K02111; EC 7.1.2.2, 7.2.2.1]
* atpD (SCB73_05950): F-type H+/Na+-transporting ATPase subunit beta [K02112; EC 7.1.2.2, 7.2.2.1]
* atpG (SCB73_07045): F-type H+-transporting ATPase subunit gamma [K02115]

Name of this pathway: Oxidative phosphorylation - Flavobacterium oryzagri
KEGG pathway flk00190
Class: Metabolism > Energy metabolism

[Modules complete in this genome]
* NADH:quinone oxidoreductase, prokaryotes (M00144)
* F-type ATPase, prokaryotes and chloroplasts (M00157)
